Organism: Buttiauxella brennerae ATCC 51605. Proteins placed by automatic annotation (unreviewed entries).

Member. Genes: M975_0500 (A0A1B7IVM3)
  apo-[aryl-carrier protein] + CoA = holo-[aryl-carrier protein] + adenosine 3',5'-bisphosphate + H(+) [RHEA:48404]
  apo-[peptidyl-carrier protein] + CoA = holo-[peptidyl-carrier protein] + adenosine 3',5'-bisphosphate + H(+) [RHEA:46228]

Pathway: enterobactin biosynthesis (siderophore biosynthesis) in Buttiauxella brennerae ATCC 51605.
